Guanine degradation in Chimaeribacter arupi

Class: Purine metabolism. Proteins placed by automatic annotation (unreviewed entries).

Sub-pathway: xanthine from guanine
Step 1 of 1: guanine deaminase (EC 3.5.4.3). Genes: guaD (CYR34_00120, A0A2N5ESK7)
  guanine + H2O + H(+) = xanthine + NH4(+) [RHEA:14665]
